Organism: Kingella oralis ATCC 51147. Proteins placed by automatic annotation (unreviewed entries).

Sub-pathway: L-glutamate from L-proline
Step 2 of 2: L-glutamate gamma-semialdehyde dehydrogenase (EC 1.2.1.88); proline dehydrogenase (EC 1.5.5.2). Genes: GCWU000324_01770 (C4GLB3)
  L-glutamate 5-semialdehyde + NAD(+) + H2O = L-glutamate + NADH + 2 H(+) [RHEA:30235]
  L-proline + a quinone = (S)-1-pyrroline-5-carboxylate + a quinol + H(+) [RHEA:23784]

Pathway: L-proline degradation into L-glutamate (amino-acid degradation) in Kingella oralis ATCC 51147.
